NAD(+) biosynthesis in Pelagovum pacificum

Class: Cofactor biosynthesis. Proteins placed by automatic annotation (unreviewed entries).

Sub-pathway: nicotinate D-ribonucleotide from nicotinate
Step 1 of 1: nicotinate phosphoribosyltransferase (EC 6.3.4.21). Genes: pncB (FHY64_11910, A0A5C5GGW2)
  5-phospho-alpha-D-ribose 1-diphosphate + nicotinate + ATP + H2O = nicotinate beta-D-ribonucleotide + ADP + phosphate + diphosphate [RHEA:36163]

Sub-pathway: deamido-NAD(+) from nicotinate D-ribonucleotide
Step 1 of 1: nicotinate-nucleotide adenylyltransferase (EC 2.7.7.18). Genes: nadD (FHY64_07495, A0A5C5GFW5)
  nicotinate beta-D-ribonucleotide + ATP + H(+) = deamido-NAD(+) + diphosphate [RHEA:22860]

Sub-pathway: NAD(+) from deamido-NAD(+) (L-Gln route)
Step 1 of 1: NAD(+) synthase (glutamine-hydrolyzing) (EC 6.3.5.1). Genes: nadE (FHY64_07620, A0A5C5GGG5)
  deamido-NAD(+) + L-glutamine + ATP + H2O = L-glutamate + AMP + diphosphate + NAD(+) + H(+) [RHEA:24384]
